One subsystem of EMBL GEMs Oceanibaculum pacificum MCCC 1A02656, a genome-scale metabolic model of Oceanibaculum pacificum MCCC 1A02656: 3 reactions and 4 genes.
The model file names no subsystems; reactions are grouped by the subsystem or pathway that their identifiers have in BiGG, VMH, KEGG or MetaCyc, so a group may be only a fragment of its pathway.

reaction | equation | compartment | EC | gene rule | PMID
Fatty acid  CoA ligase  hexadecanoate | ATP + Coenzyme A + Hexadecanoate (n-C16:0) → AMP + Palmitoyl-CoA (n-C16:0CoA) + Diphosphate | cytosol | 6.2.1.3 | WP_067551491.1 or WP_067552515.1 or WP_067554106.1 or WP_084462804.1 | -
Fatty acid  CoA ligase  hexadecenoate | ATP + Coenzyme A + Hexadecenoate (n-C16:1) → AMP + Hexadecenoyl-CoA (n-C16:1CoA) + Diphosphate | cytosol | - | WP_067552515.1 or WP_067554106.1 | -
Fatty acid  CoA ligase  octadecenoate | ATP + Coenzyme A + Octadecenoate (n-C18:1) → AMP + Octadecenoyl-CoA (n-C18:1CoA) + Diphosphate | cytosol | - | WP_067552515.1 or WP_067554106.1 | -

Subsystem: Fatty acid activation